One subsystem of Gemmobacter-aquarius (paromita98/RECONSTRUCTION-OF-GENOME-SCALE-METABOLIC-MODEL), a genome-scale metabolic model of Paragemmobacter aquarius: 3 reactions and 5 genes.

reaction | equation | compartment | EC | gene rule | PMID
Acetyl-CoA:acetyl-CoA C-acetyltransferase | 2 Acetyl-CoA <=> CoA + Acetoacetyl-CoA | cytosol | 2.3.1.9 | NZ_CP028918_1_103069_101873 or NZ_CP028918_1_300559_301755 or NZ_CP028918_1_3120854_3119691 or NZ_CP028918_1_3271499_3272707 | -
Butanoyl-CoA:acetoacetate CoA-transferase | Butyryl-CoA + Acetoacetate <=> Acetoacetyl-CoA + Butyrate | cytosol | 2.8.3.9 | NZ_CP028918_1_2484092_2484694 | -
butanoyl-CoA:acetyl-CoA C-butanoyltransferase | Acetyl-CoA + Butyryl-CoA <=> CoA + 3-Oxohexanoyl-CoA | cytosol | 2.3.1.9, 2.3.1.16 | - | -

Genes: NZ_CP028918_1_103069_101873, NZ_CP028918_1_300559_301755, NZ_CP028918_1_3120854_3119691, NZ_CP028918_1_3271499_3272707, NZ_CP028918_1_2484092_2484694

Subsystem: acetoacetate degradation (to acetyl CoA)